Membrane Metabolism in Marivita geojedonensis DPG 138
Subsystem of EMBL GEMs Marivita geojedonensis DPG 138, a genome-scale metabolic model of Marivita geojedonensis DPG 138. It holds 10 reactions and 1 gene.
The model file names no subsystems; reactions are grouped by the subsystem or pathway that their identifiers have in BiGG, VMH, KEGG or MetaCyc, so a group may be only a fragment of its pathway.

reaction | equation | compartment | EC | gene rule | PMID
FASm220 | 3 H+ + (S)-Methylmalonyl-CoA + 2 Nicotinamide adenine dinucleotide phosphate - reduced + Arachidic acid → CO2 + Coenzyme A + H2O + 2 Nicotinamide adenine dinucleotide phosphate + Methyl behenic acid | cytosol | - | WP_085636906.1 | -
FASm240 | 3 H+ + (S)-Methylmalonyl-CoA + 2 Nicotinamide adenine dinucleotide phosphate - reduced + Methyl behenic acid → CO2 + Coenzyme A + H2O + 2 Nicotinamide adenine dinucleotide phosphate + Dimethyl lignoceric acid | cytosol | - | WP_085636906.1 | -
FASm260 | 3 H+ + (S)-Methylmalonyl-CoA + 2 Nicotinamide adenine dinucleotide phosphate - reduced + Dimethyl lignoceric acid → CO2 + Coenzyme A + H2O + 2 Nicotinamide adenine dinucleotide phosphate + Tri-methyl hexacosanoate | cytosol | - | WP_085636906.1 | -
FASm280 | 3 H+ + (S)-Methylmalonyl-CoA + 2 Nicotinamide adenine dinucleotide phosphate - reduced + Tri-methyl hexacosanoate → CO2 + Coenzyme A + H2O + 2 Nicotinamide adenine dinucleotide phosphate + Tetra-methyl octacosanoate | cytosol | - | WP_085636906.1 | -
PDIMAS | 2 H+ + 2 Tetra-methyl octacosanoate + Phthiocerol A → 2 H2O + Phthiocerol dimycocerosate A (Mtb) | cytosol | - | - | -
GGLUCT2 | 5 L Glutamyl L alanine → L-Alanine + 5-Oxoproline | cytosol | - | - | -
PREPTHS | 14 H+ + 2 Malonyl-CoA + 2 (S)-Methylmalonyl-CoA + 10 Nicotinamide adenine dinucleotide phosphate - reduced + Eicosanoyl-ACP (n-C20:0) → 2 CO2 + 4 Coenzyme A + 5 H2O + 10 Nicotinamide adenine dinucleotide phosphate + Phthiocerol precursor bound ACP | cytosol | - | - | -
PREPHACPH | H2O + Phthiocerol precursor bound ACP → Acyl carrier protein + H+ + Phthiocerol precursor | cytosol | - | - | -
PHTHDLS | H+ + Phthiocerol precursor → CO2 + Phthiodolone | cytosol | - | - | -
PHTHS | S-Adenosyl-L-methionine + Nicotinamide adenine dinucleotide phosphate - reduced + Phthiodolone → S-Adenosyl-L-homocysteine + Nicotinamide adenine dinucleotide phosphate + Phthiocerol A | cytosol | - | - | -